A KEGG organism pathway
Organism: Moraxella nonliquefaciens (Prokaryotes > Bacteria > other Gammaproteobacteria > Moraxella)
Derived from the reference map by orthology, which does not show that the pathway is active here.
Only part of this genome's gene assignments is listed here.

## Reaction sequence 1
1. GTP => Formamidopyrimidine nucleoside triphosphate. GTP + H2O <=> Formamidopyrimidine nucleoside triphosphate (R00428, EC 3.5.4.16). Catalysed by GTP cyclohydrolase IA: folE (I6G26_08970).
2. Formamidopyrimidine nucleoside triphosphate => 2,5-Diaminopyrimidine nucleoside triphosphate. Formamidopyrimidine nucleoside triphosphate + H2O <=> 2,5-Diaminopyrimidine nucleoside triphosphate + Formate (R05046, EC 3.5.4.16). Catalysed by GTP cyclohydrolase IA: folE.
3. 2,5-Diaminopyrimidine nucleoside triphosphate <=> 2,5-Diamino-6-(5'-triphosphoryl-3',4'-trihydroxy-2'-oxopentyl)-amino-4-oxopyrimidine (R05048, EC 3.5.4.16). Catalysed by GTP cyclohydrolase IA: folE.
4. 2,5-Diamino-6-(5'-triphosphoryl-3',4'-trihydroxy-2'-oxopentyl)-amino-4-oxopyrimidine => 7,8-Dihydroneopterin 3'-triphosphate. 7,8-Dihydroneopterin 3'-triphosphate + H2O <=> 2,5-Diamino-6-(5'-triphosphoryl-3',4'-trihydroxy-2'-oxopentyl)-amino-4-oxopyrimidine (R04639, EC 3.5.4.16). Catalysed by GTP cyclohydrolase IA: folE.
5. 7,8-Dihydroneopterin 3'-triphosphate => 6-Carboxy-5,6,7,8-tetrahydropterin. 7,8-Dihydroneopterin 3'-triphosphate + H2O <=> 6-Carboxy-5,6,7,8-tetrahydropterin + Acetaldehyde + Triphosphate (R09959, EC 4.1.2.50). Catalysed by 6-pyruvoyltetrahydropterin/6-carboxytetrahydropterin synthase: I6G26_07530.
6. 6-Carboxy-5,6,7,8-tetrahydropterin => 7-Carboxy-7-carbaguanine. 6-Carboxy-5,6,7,8-tetrahydropterin <=> 7-Carboxy-7-carbaguanine + Ammonia (R10002, EC 4.3.99.3). Catalysed by 7-carboxy-7-deazaguanine synthase: queE (I6G26_04105).
7. 7-Carboxy-7-carbaguanine => 7-Cyano-7-carbaguanine. 2 ATP + Ammonia + 7-Carboxy-7-carbaguanine <=> 2 AMP + 2 Diphosphate + 7-Cyano-7-carbaguanine (R09978, EC 6.3.4.20). Catalysed by 7-cyano-7-deazaguanine synthase: queC (I6G26_07485).
8. 7-Cyano-7-carbaguanine => 7-Aminomethyl-7-carbaguanine. 7-Aminomethyl-7-carbaguanine + 2 NADP+ <=> 7-Cyano-7-carbaguanine + 2 NADPH + 2 H+ (R07605, EC 1.7.1.13). Catalysed by 7-cyano-7-deazaguanine reductase: queF (I6G26_04260).

## Reaction sequence 2
1. GTP => (8S)-3',8-Cyclo-7,8-dihydroguanosine 5'-triphosphate. GTP + S-Adenosyl-L-methionine + Reduced acceptor <=> (8S)-3',8-Cyclo-7,8-dihydroguanosine 5'-triphosphate + 5'-Deoxyadenosine + L-Methionine + Acceptor (R09394, EC 4.1.99.22). Catalysed by GTP 3',8-cyclase: I6G26_07640.
2. (8S)-3',8-Cyclo-7,8-dihydroguanosine 5'-triphosphate => Precursor Z. (8S)-3',8-Cyclo-7,8-dihydroguanosine 5'-triphosphate + H2O <=> Precursor Z + Diphosphate (R11372, EC 4.6.1.17). Catalysed by cyclic pyranopterin monophosphate synthase: moaC (I6G26_07625).
3. Precursor Z => Molybdopterin. Precursor Z + 2 Thiocarboxy-[sulfur-carrier protein] <=> Molybdopterin + 2 Sulfur-carrier protein (R09395, EC 2.8.1.12). Catalysed by molybdopterin synthase catalytic subunit: I6G26_07615.
4. Molybdopterin => Adenylated molybdopterin. ATP + Molybdopterin <=> Diphosphate + Adenylated molybdopterin (R09726, EC 2.7.7.75). Catalysed by molybdopterin adenylyltransferase: moaB (I6G26_07635).
5. Adenylated molybdopterin => Molybdoenzyme molybdenum cofactor. Adenylated molybdopterin + Molybdate <=> Molybdoenzyme molybdenum cofactor + AMP + H2O (R09735, EC 2.10.1.1). Catalysed by molybdopterin molybdotransferase: I6G26_07645.

## Reaction sequence 3 (genes listed for only part of it)
1. GTP => Formamidopyrimidine nucleoside triphosphate. Reaction R00428 (folE), as in step 1 of reaction sequence 1.
2. Formamidopyrimidine nucleoside triphosphate => 2,5-Diaminopyrimidine nucleoside triphosphate. Reaction R05046 (folE), as in step 2 of reaction sequence 1.
3. 2,5-Diaminopyrimidine nucleoside triphosphate => 2,5-Diamino-6-(5'-triphosphoryl-3',4'-trihydroxy-2'-oxopentyl)-amino-4-oxopyrimidine. Reaction R05048 (folE), as in step 3 of reaction sequence 1.
4. 2,5-Diamino-6-(5'-triphosphoryl-3',4'-trihydroxy-2'-oxopentyl)-amino-4-oxopyrimidine => 7,8-Dihydroneopterin 3'-triphosphate. Reaction R04639 (folE), as in step 4 of reaction sequence 1.
5. 7,8-Dihydroneopterin 3'-triphosphate => Dihydroneopterin phosphate. Reaction R04638.
6. Dihydroneopterin phosphate => 7,8-Dihydroneopterin. Reaction R04621.
7. 7,8-Dihydroneopterin => 6-(Hydroxymethyl)-7,8-dihydropterin. 7,8-Dihydroneopterin <=> Glycolaldehyde + 6-(Hydroxymethyl)-7,8-dihydropterin (R03504, EC 4.1.2.25). Catalysed by 7,8-dihydroneopterin aldolase/epimerase/oxygenase: folB (I6G26_04650).
8. 6-(Hydroxymethyl)-7,8-dihydropterin => 6-Hydroxymethyl-7,8-dihydropterin diphosphate. ATP + 6-(Hydroxymethyl)-7,8-dihydropterin <=> AMP + 6-Hydroxymethyl-7,8-dihydropterin diphosphate (R03503, EC 2.7.6.3). Catalysed by 2-amino-4-hydroxy-6-hydroxymethyldihydropteridine diphosphokinase: folK (I6G26_01245), I6G26_04655.
9. From the product of step 7: 6-(Hydroxymethyl)-7,8-dihydropterin => Dihydropteroate. 6-(Hydroxymethyl)-7,8-dihydropterin + 4-Aminobenzoate <=> Dihydropteroate + H2O (R03066, EC 2.5.1.15). Catalysed by dihydropteroate synthase: folP (I6G26_06515).
10. From the product of step 8: 6-Hydroxymethyl-7,8-dihydropterin diphosphate => Dihydropteroate. 6-Hydroxymethyl-7,8-dihydropterin diphosphate + 4-Aminobenzoate <=> Diphosphate + Dihydropteroate (R03067, EC 2.5.1.15). Catalysed by dihydropteroate synthase: folP.
11. Dihydropteroate => Dihydrofolate. ATP + Dihydropteroate + L-Glutamate <=> ADP + Orthophosphate + Dihydrofolate (R02237, EC 6.3.2.12, 6.3.2.17). Catalysed by dihydrofolate synthase / folylpolyglutamate synthase: folC (I6G26_03705).
12. Dihydrofolate <=> Tetrahydrofolate. Tetrahydrofolate + NAD+ <=> Dihydrofolate + NADH + H+ (R00936, EC 1.5.1.3). Catalysed by dihydrofolate reductase: I6G26_09670. Alternatively: Tetrahydrofolate + NADP+ <=> Dihydrofolate + NADPH + H+ (R00939, EC 1.5.1.3). Catalysed by dihydrofolate reductase: I6G26_09670.

## Further reactions
- GTP => 2,5-Diamino-6-(5-phospho-D-ribosylamino)pyrimidin-4(3H)-one. GTP + 4 H2O <=> Formate + 2,5-Diamino-6-(5-phospho-D-ribosylamino)pyrimidin-4(3H)-one + 2 Orthophosphate (R00425, EC 3.5.4.25). Catalysed by GTP cyclohydrolase II: ribA (I6G26_04395); 3,4-dihydroxy 2-butanone 4-phosphate synthase / GTP cyclohydrolase II: ribB (I6G26_10250).
- 7,8-Dihydroneopterin 3'-triphosphate => 6-Pyruvoyltetrahydropterin. 7,8-Dihydroneopterin 3'-triphosphate <=> 6-Pyruvoyltetrahydropterin + Triphosphate (R04286, EC 4.2.3.12). Catalysed by 6-pyruvoyltetrahydropterin/6-carboxytetrahydropterin synthase: I6G26_07530.
- 7,8-Dihydroneopterin => 7,8-Dihydroxanthopterin. 7,8-Dihydroneopterin + Oxygen <=> 7,8-Dihydroxanthopterin + Formate + Glycolaldehyde (R11037, EC 1.13.11.81). Catalysed by 7,8-dihydroneopterin aldolase/epimerase/oxygenase: folB.
- 7,8-Dihydroneopterin <=> 7,8-Dihydromonapterin (R11073, EC 5.1.99.8). Catalysed by 7,8-dihydroneopterin aldolase/epimerase/oxygenase: folB.
- Dihydrofolate <=> Folate. Dihydrofolate + NAD+ <=> Folate + NADH + H+ (R02235, EC 1.5.1.3). Catalysed by dihydrofolate reductase: I6G26_09670.
- Folate => Tetrahydrofolate. Tetrahydrofolate + 2 NAD+ <=> Folate + 2 NADH + 2 H+ (R00937, EC 1.5.1.3). Catalysed by dihydrofolate reductase: I6G26_09670.
- Tetrahydrofolate <=> THF-L-glutamate. ATP + Tetrahydrofolate + L-Glutamate <=> ADP + Orthophosphate + THF-L-glutamate (R00942, EC 6.3.2.17). Catalysed by dihydrofolate synthase / folylpolyglutamate synthase: folC.
- Folate => Tetrahydrofolate. Tetrahydrofolate + 2 NADP+ <=> Folate + 2 NADPH + 2 H+ (R00940, EC 1.5.1.3). Catalysed by dihydrofolate reductase: I6G26_09670.
- Dihydrofolate <=> Folate. Dihydrofolate + NADP+ <=> Folate + NADPH + H+ (R02236, EC 1.5.1.3). Catalysed by dihydrofolate reductase: I6G26_09670.
- 4a-Hydroxytetrahydrobiopterin => Dihydrobiopterin. 4a-Hydroxytetrahydrobiopterin <=> Dihydrobiopterin + H2O (R04734, EC 4.2.1.96). Catalysed by 4a-hydroxytetrahydrobiopterin dehydratase: I6G26_01595.
- 7,8-Dihydrobiopterin => Tetrahydrobiopterin. Tetrahydrobiopterin + NADP+ <=> 7,8-Dihydrobiopterin + NADPH + H+ (R11765, EC 1.5.1.3, 1.5.1.33). Catalysed by dihydrofolate reductase: I6G26_09670; pteridine reductase: I6G26_09465.
- Molybdoenzyme molybdenum cofactor => Guanylyl molybdenum cofactor. Molybdoenzyme molybdenum cofactor + GTP <=> Guanylyl molybdenum cofactor + Diphosphate (R11581, EC 2.7.7.77). Catalysed by molybdenum cofactor guanylyltransferase: I6G26_07630.
- Chorismate => 4-Amino-4-deoxychorismate. Chorismate + L-Glutamine <=> 4-Amino-4-deoxychorismate + L-Glutamate (R01716, EC 2.6.1.85). Catalysed by para-aminobenzoate synthetase component I: I6G26_02575.
- 4-Amino-4-deoxychorismate => 4-Aminobenzoate. 4-Amino-4-deoxychorismate <=> 4-Aminobenzoate + Pyruvate (R05553, EC 4.1.3.38). Catalysed by 4-amino-4-deoxychorismate lyase: I6G26_04785.
- Biopterin => Tetrahydrobiopterin. Tetrahydrobiopterin + 2 NADP+ <=> Biopterin + 2 NADPH + 2 H+ (R01812, EC 1.5.1.33). Catalysed by pteridine reductase: I6G26_09465.
- Biopterin => 7,8-Dihydrobiopterin. 7,8-Dihydrobiopterin + NADP+ <=> Biopterin + NADPH + H+ (R12644, EC 1.5.1.33). Catalysed by pteridine reductase: I6G26_09465.
- THF-polyglutamate <=> THF-polyglutamate. ATP + THF-polyglutamate(n) + L-Glutamate <=> ADP + Orthophosphate + THF-polyglutamate(n+1) (R04241, EC 6.3.2.17). Catalysed by dihydrofolate synthase / folylpolyglutamate synthase: folC.

Name of this pathway: Folate biosynthesis - Moraxella nonliquefaciens
KEGG pathway mnn00790
Class: Metabolism > Metabolism of cofactors and vitamins

## Modules complete in this genome
- Molybdenum cofactor biosynthesis, GTP => molybdenum cofactor (M00880)
- PreQ1 biosynthesis, GTP => 7-Aminomethyl-7-deazaguanine (M00988)
